# Arginine biosynthesis - Akkermansia biwaensis
KEGG pathway abiw00220
Organism: Akkermansia biwaensis (Prokaryotes > Bacteria > Verrucomicrobiota > Akkermansia)
Projected from a reference pathway through KEGG orthologs, so not all of it need apply to this organism.
Class: Metabolism > Amino acid metabolism

Ornithine biosynthesis, glutamate => ornithine (module M00028, complete in this genome)
Step 1: L-Glutamate => N-Acetyl-L-glutamate. Acetyl-CoA + L-Glutamate <=> CoA + N-Acetyl-L-glutamate (R00259, EC 2.3.1.1). Catalysed by glutamate N-acetyltransferase / amino-acid N-acetyltransferase: argJ (Abiwalacus_03170); amino-acid N-acetyltransferase: Abiwalacus_25430.
Step 2: N-Acetyl-L-glutamate => N-Acetyl-L-glutamate 5-phosphate. ATP + N-Acetyl-L-glutamate <=> ADP + N-Acetyl-L-glutamate 5-phosphate (R02649, EC 2.7.2.8). Catalysed by acetylglutamate kinase: Abiwalacus_16150.
Step 3: N-Acetyl-L-glutamate 5-phosphate => N-Acetyl-L-glutamate 5-semialdehyde. N-Acetyl-L-glutamate 5-semialdehyde + Orthophosphate + NADP+ <=> N-Acetyl-L-glutamate 5-phosphate + NADPH + H+ (R03443, EC 1.2.1.38). Catalysed by N-acetyl-gamma-glutamyl-phosphate reductase: argC (Abiwalacus_03180).
Step 4: N-Acetyl-L-glutamate 5-semialdehyde => N-Acetylornithine. N-Acetylornithine + 2-Oxoglutarate <=> N-Acetyl-L-glutamate 5-semialdehyde + L-Glutamate (R02283, EC 2.6.1.11). Catalysed by acetylornithine/N-succinyldiaminopimelate aminotransferase: argD (Abiwalacus_09100).
Step 5: N-Acetylornithine <=> L-Ornithine. N-Acetylornithine + L-Glutamate <=> L-Ornithine + N-Acetyl-L-glutamate (R02282, EC 2.3.1.35). Catalysed by glutamate N-acetyltransferase / amino-acid N-acetyltransferase: argJ.

Arginine biosynthesis, ornithine => arginine (module M00844, complete in this genome)
Step 1: Carbamoyl phosphate + L-Ornithine => L-Citrulline. Carbamoyl phosphate + L-Ornithine <=> Orthophosphate + L-Citrulline (R01398, EC 2.1.3.3). Catalysed by ornithine carbamoyltransferase: argF (Abiwalacus_24880).
Step 2: L-Citrulline + L-Aspartate => N-(L-Arginino)succinate. ATP + L-Citrulline + L-Aspartate <=> AMP + Diphosphate + N-(L-Arginino)succinate (R01954, EC 6.3.4.5). Catalysed by argininosuccinate synthase: argG (Abiwalacus_06370).
Step 3: N-(L-Arginino)succinate => L-Arginine + Fumarate. N-(L-Arginino)succinate <=> Fumarate + L-Arginine (R01086, EC 4.3.2.1). Catalysed by argininosuccinate lyase: argH (Abiwalacus_09510).

Ornithine-ammonia cycle (module M00978, partly present)
Step 1: Ammonia => L-Glutamine. ATP + L-Glutamate + Ammonia <=> ADP + Orthophosphate + L-Glutamine (R00253, EC 6.3.1.2). Catalysed by glutamine synthetase: Abiwalacus_04860, Abiwalacus_12880.
Step 2: L-Glutamine => Carbamoyl phosphate. 2 ATP + L-Glutamine + HCO3- + H2O <=> 2 ADP + Orthophosphate + L-Glutamate + Carbamoyl phosphate (R00575, EC 6.3.5.5). Catalysed by carbamoyl-phosphate synthase large subunit: Abiwalacus_06920, Abiwalacus_12870; carbamoyl-phosphate synthase small subunit: carA (Abiwalacus_12860).
Step 3: Carbamoyl phosphate => L-Citrulline. Reaction R01398 (argF), as in step 1 of module M00844.
Step 4: L-Citrulline => N-(L-Arginino)succinate. Reaction R01954 (argG), as in step 2 of module M00844.
Step 5: N-(L-Arginino)succinate => L-Arginine. Reaction R01086 (argH), as in step 3 of module M00844.
Step 6: L-Arginine => CO2 + Ammonia. Reaction R13308. No gene is listed for this step.

Further reactions
- L-Glutamate <=> Ammonia. L-Glutamate + NADP+ + H2O <=> 2-Oxoglutarate + Ammonia + NADPH + H+ (R00248, EC 1.4.1.4). Catalysed by glutamate dehydrogenase (NADP+): gdhA (Abiwalacus_19280).
- L-Glutamine => Ammonia. L-Glutamine + H2O <=> L-Glutamate + Ammonia (R00256, EC 3.5.1.2, 6.3.5.5). Catalysed by glutaminase: glsA1 (Abiwalacus_19260); carbamoyl-phosphate synthase large subunit: Abiwalacus_06920, Abiwalacus_12870; carbamoyl-phosphate synthase small subunit: carA; phosphoribosylformylglycinamidine synthase subunit PurQ / glutaminase: purQ (Abiwalacus_13080).
- 2-Oxoglutarate => L-Glutamate. L-Aspartate + 2-Oxoglutarate <=> Oxaloacetate + L-Glutamate (R00355, EC 2.6.1.1). Catalysed by aspartate aminotransferase: aspC (Abiwalacus_01510).

Modules complete in this genome
- Ornithine biosynthesis, glutamate => ornithine (M00028)
- Arginine biosynthesis, ornithine => arginine (M00844)
